Organism: Streptomyces malaysiense. Proteins placed by automatic annotation (unreviewed entries).

Other members. Genes: VT52_023930 (A0A1J4PWD6)

Pathway: hopanoid biosynthesis (secondary metabolite biosynthesis) in Streptomyces malaysiense.
